Pectin degradation in Chryseobacterium populi

Class: Glycan metabolism. Proteins placed by automatic annotation (unreviewed entries).

Sub-pathway: 2-dehydro-3-deoxy-D-gluconate from pectin
Step 1 of 5: pectinesterase (EC 3.1.1.11). Genes: PMI13_03007 (J2K9V8), PMI13_03016 (J2SWM0)
  [(1->4)-alpha-D-galacturonosyl methyl ester](n) + n H2O = [(1->4)-alpha-D-galacturonosyl](n) + n methanol + n H(+) [RHEA:22380]
Step 4 of 5: 5-dehydro-4-deoxy-D-glucuronate isomerase (EC 5.3.1.17). Genes: kduI (PMI13_03019, J2JQC3)
  5-dehydro-4-deoxy-D-glucuronate = 3-deoxy-D-glycero-2,5-hexodiulosonate [RHEA:23896]
